# ABC transporters - Porphyromonas crevioricanis
KEGG pathway pcre02010
Organism: Porphyromonas crevioricanis (Prokaryotes > Bacteria > Bacteroidota > Porphyromonas)
Derived from the reference map by orthology, which does not show that the pathway is active here.
Class: Environmental Information Processing > Membrane transport

[Interactions and regulation (reference wiring, genes placed by orthology)]
Lipoprotein is linked to the complex of lolD + lolE_1/lolE_2 (relation type not given).
Lipopolysaccharide is linked to the complex of lptB_1 + NCTC12858_01473 [lptG] + NCTC12858_01458 [lptF] (relation type not given).
Phospholipid is linked to the complex of metN + mlaE + NCTC12858_01017 [mlaD] (relation type not given).
Cobalt ion is linked to the complex of cbiO + cbiM + NCTC12858_00572 [cbiN] (relation type not given).
Nickel is linked to the complex of cbiO + cbiM (relation type not given).

[Genes]
NCTC12858_01017: virulence factor Mce family protein [K02067]
mlaE (NCTC12858_01341): Probable phospholipid ABC transporter permease protein mlaE [K02066]
metN (NCTC12858_01342): Methionine import ATP-binding protein MetN [K02065]
NCTC12858_00572: cobalt transport protein CbiN [K02009]
cbiM (NCTC12858_00571): Energy-coupling factor transporter probable substrate-capture protein CbiM [K02007]
cbiO (NCTC12858_00573): Cobalt import ATP-binding protein CbiO [K02006, K02008]
lolE_1 (NCTC12858_00105): Lipoprotein-releasing system transmembrane protein lolE [K09808]
lolE_2 (NCTC12858_00773): Lipoprotein-releasing system transmembrane protein lolE [K09808]
lolD (NCTC12858_00777): Lipoprotein-releasing system ATP-binding protein LolD [K09810; EC 7.6.2.-]
NCTC12858_01458: Predicted permeases [K07091]
NCTC12858_01473: lipopolysaccharide ABC transporter permease [K11720]
lptB_1 (NCTC12858_00115): Lipopolysaccharide export system ATP-binding protein LptB [K06861; EC 7.5.2.5]
ftsX (NCTC12858_01343): Cell division protein FtsX [K09811]
ftsE (NCTC12858_01848): Cell division ATP-binding protein FtsE [K09812]
NCTC12858_00495: Putative multidrug export ATP-binding/permease protein SAV1866 [K14698; EC 7.-.-.-]
irtA_1 (NCTC12858_00859): Iron import ATP-binding/permease protein IrtA [K14698; EC 7.-.-.-]
irtA_2 (NCTC12858_01731): Iron import ATP-binding/permease protein IrtA [K14698; EC 7.-.-.-]
NCTC12858_00494: Putative multidrug export ATP-binding/permease protein SAV1866 [K14699; EC 7.-.-.-]
msbA_1 (NCTC12858_00860): Lipid A export ATP-binding/permease protein MsbA [K14699; EC 7.-.-.-]
NCTC12858_01732: Putative multidrug export ATP-binding/permease protein SAV1866 [K14699; EC 7.-.-.-]
msbA_2 (NCTC12858_01815): Lipid A export ATP-binding/permease protein MsbA [K11085; EC 7.5.2.6]
